Clusters of the STRING functional association network
Organism: Escherichia coli str. K-12 substr. MG1655

Mixed, incl. Serine dehydratase beta chain, and Methylglyoxal catabolic process to D-lactate via S-lactoyl-glutathione: gloB, ghrA, aldA, gloA, sdaA, hchA, sdaC, sdaB, ghrB, serB, tdcG
Methylglyoxal catabolic process to D-lactate via S-lactoyl-glutathione, and Glycerate dehydrogenase activity: gloB, ghrA, aldA, gloA, hchA, ghrB
Serine dehydratase beta chain, and L-serine transport: sdaA, sdaC, sdaB, serB, tdcG
Mixed, incl. Regulation of proteolysis, and AAA domain: ybeX, ybeY, ybeZ, miaB, yccA, htpX, ftsH, miaA, hflX, hflK, hflC, yjeT
L-threonine catabolic process to propionate, and L-serine transport: tdcF, tdcC, tdcB, tdcA, tdcR
Mixed, incl. Amino acid:cation symporter activity, and D-serine transport: brnQ, proY, gcvR, gcvA, sstT, gltS, gltP, cycA
Negative regulation of peptidase activity, and Peptidyl-serine autophosphorylation: ftsH, hflX, hflK, hflC, yjeT
Mostly uncharacterized, incl. Solute carrier family 13, and ATP-independent citrate lyase complex: cstA, rnk, citT, citG, citX, citF, citE, citD, citC, citA, citB, ybhH, ybhI, yeaL, yehT, yehU, ypdA, ypdB, ttdR, ttdA, ttdB, ttdT, dctA, yhjX, yjdF, fumB, dcuB, dcuR, dcuS, yjiA, yjiX, yjiY, ybdD
Mixed, incl. ATP-independent citrate lyase complex, and Single cache domain 3: rnk, citT, citG, citX, citF, citE, citD, citC, citA, citB, ttdR, ttdA, ttdB, ttdT, dctA, yjdF, fumB, dcuB, dcuR, dcuS
Mixed, incl. Tartrate metabolic process, and Fumarate transport: ttdR, ttdA, ttdB, ttdT, dctA, yjdF, fumB, dcuB, dcuR, dcuS
Fumarate transport, and Single cache domain 3: dctA, fumB, dcuB, dcuR, dcuS
ATP-independent citrate lyase complex, and Prosthetic group biosynthetic process: citG, citX, citF, citE, citD, citC
Mixed, incl. 5TMR of 5TMR-LYT, and Pyruvate transport: cstA, yehT, yehU, ypdA, ypdB, yhjX, yjiA, yjiX, yjiY, ybdD
5TMR of 5TMR-LYT, and LytTR DNA-binding domain: yehT, yehU, ypdA, ypdB, yhjX
Mixed, incl. FMN-binding split barrel, and L-valine transmembrane transport: insQ, yddH, nhoA, ves, yfiM, ygaZ, ygaH, yggI, yqgE, yqgF, yraQ, yhbP, yhbQ, ydbJ
Mixed, incl. L-valine transmembrane transport, and 3-5-exodeoxyribonuclease activity: ygaZ, ygaH, yggI, yqgE, yqgF, yhbP, yhbQ, ydbJ
Mixed, incl. Flavin reductase like domain, and Cellular response to cold: insQ, yddH, nhoA, ves, yfiM, yraQ
Mostly uncharacterized, incl. EamA-like transporter family, and Cobalt: yadE, clcA, rof, yaiI, yajI, ybcJ, ybjS, ybjT, ycaM, yccU, hspQ, yceF, kch, yciI, cybB, ynfC, ynfD, ydhQ, ydiL, ydiM, ydiN, yobD, yeeX, yehR, yeiB, psuT, psuG, psuK, yffB, dapE, yqfA, yhbE, yhgF, yhhN, yibL, corA, yigF, yigG, rarD, yihD, srkA, yiiQ, yjcF, yjjW, yjjI, yaeP, ypfN
Mostly uncharacterized, incl. NmrA-like family, and Uniporter activity: yadE, rof, yaiI, yajI, ybjS, ybjT, ycaM, cybB, ydhQ, ydiL, ydiM, ydiN, yobD, yehR, psuT, psuG, psuK, yffB, dapE, yqfA, yhbE, yhhN, yjcF, yjjW, yjjI, yaeP, ypfN
Mostly uncharacterized, incl. NmrA-like family, and Uniporter activity: yadE, rof, ybjS, ybjT, ycaM, ydhQ, ydiL, ydiM, ydiN, psuT, psuG, psuK, yhbE, yjcF, yjjW, yjjI, yaeP
Mixed, incl. NmrA-like family, and Uniporter activity: yadE, ybjS, ybjT, ycaM, ydhQ, ydiL, ydiM, ydiN, yhbE, yjcF
Mixed, incl. NmrA-like family, and NodB homology domain: yadE, ybjS, ybjT, ycaM, yhbE
Mixed, incl. AAA domain, and TRAM domain: ybeX, ybeY, ybeZ, miaB, miaA
Mixed, incl. Uniporter activity, and Pertactin: ydhQ, ydiL, ydiM, ydiN, yjcF
Mixed, incl. Concentrative nucleoside transporter, and BssD/PflA/YjjW: rof, psuT, psuG, psuK, yjjW, yjjI, yaeP
Mixed, incl. ArsC family, and Ether hydrolase activity: yaiI, yajI, cybB, yobD, yehR, yffB, dapE, yqfA, yhhN, ypfN
Mixed, incl. ArsC family, and ArgE/DapE/ACY1/CPG2/YscS, conserved site: cybB, yobD, yffB, dapE, ypfN
Mixed, incl. Ether hydrolase activity, and Cytolysis: yaiI, yajI, yehR, yqfA, yhhN
Mostly uncharacterized, incl. Maf-like protein, and YqgF/RNase H-like domain: ybcJ, yccU, hspQ, yceF, kch, yciI, ynfC, ynfD, yeeX, yhgF, yibL, yigF, yigG, rarD, yihD, srkA
Mixed, incl. CoA binding domain, and Protein homotrimerization: yccU, hspQ, ynfC, ynfD, yigF, yigG, rarD
Mixed, incl. Maf-like protein, and YqgF/RNase H-like domain: ybcJ, yceF, yeeX, yhgF, yibL
Mostly uncharacterized, incl. Sulfatase, N-terminal, and Anaerobic sulphatase maturase, radical SAM: rhsC, ycgV, yddW, ydeM, ydeN, yoaF, yebB, yeeJ, yegI, yegJ, yegK, yegL, yegT, yegU, yegV, yegW, yegX, nupX, yeiL, eco, yfhR, csiE, ypjA, yqeG, yghQ, yhbX, yrbL, yhgE, yhjV, yiaV, yiaW, yidF, yidG, yidH, yidI, yidJ, yidK, yidL, yidB, mdtL, yidZ, aslB, aslA, yihL, yihM, yihN, yijE, eptC, adiC, adiY, yjfZ, yjiJ, yjiK
Mostly uncharacterized, incl. Pertactin virulence factor family, and Phosphoethanolamine transferase: rhsC, ycgV, yddW, yoaF, yebB, yeeJ, yegI, yegJ, yegK, yegL, yegT, yegU, yegV, yegW, yegX, nupX, yeiL, eco, yfhR, csiE, ypjA, yqeG, yghQ, yhbX, yrbL, yhgE, yhjV, yidB, mdtL, yidZ, yihL, yihM, yihN, yijE, eptC, adiC, adiY, yjfZ, yjiJ, yjiK
Mostly uncharacterized, incl. Phosphoethanolamine transferase, and Tryptophan/tyrosine permease family: rhsC, yddW, yoaF, yebB, yeeJ, yegI, yegJ, yegK, yegL, nupX, yeiL, eco, yfhR, csiE, ypjA, yqeG, yghQ, yhbX, yrbL, yhgE, yhjV, yidB, mdtL, yidZ, eptC, adiC, adiY, yjfZ, yjiJ, yjiK
Mostly uncharacterized, incl. PRD domain, and Pertactin virulence factor family: yoaF, yebB, yegI, yegJ, yegK, yegL, yfhR, csiE, ypjA, yhbX, yhgE, yidB, mdtL, yidZ
Mixed, incl. Pertactin virulence factor family, and PPM-type phosphatase-like domain superfamily: yegI, yegJ, yegK, yegL, ypjA, yhbX, yidB
Mixed, incl. PRD domain, and Protein of unknown function DUF333: yoaF, yebB, yfhR, csiE, yhgE, mdtL, yidZ
Mixed, incl. Steroid metabolic process, and SGNH hydrolase superfamily: ybbN, ybbO, tesA, ybbA, ybbP
Mixed, incl. Tryptophan/tyrosine permease family, and Protease inhibitor: rhsC, yeeJ, eco, yqeG, yghQ, yrbL, yhjV, eptC, adiC, adiY, yjfZ, yjiJ, yjiK
Mixed, incl. L-arginine transmembrane transporter activity, and YD repeat: rhsC, yrbL, yhjV, adiC, adiY
